Oxalate degradation in Actinacidiphila guanduensis

Class: Metabolic intermediate degradation. Proteins placed by automatic annotation (unreviewed entries).

Sub-pathway: CO(2) and formate from oxalate
Step 1 of 2: formyl-CoA transferase (EC 2.8.3.16). Genes: frc (SAMN05216259_13012, A0A1H0SPY7)
  formyl-CoA + oxalate = oxalyl-CoA + formate [RHEA:16545]
